MapMan bin: secondary metabolism > phenylpropanoids > unspecified
Species: Eucalyptus grandis
Database: MapMan bin assignment (MapMan 3, Phytozome 201)
Identifier: 16.2.99.1028
Parent bin: secondary metabolism > phenylpropanoids > unspecified

Genes assigned to this bin (1):
- naringenin
